Glycolysis in Cryobacterium psychrotolerans

Class: Carbohydrate degradation. Proteins placed by automatic annotation (unreviewed entries).

Sub-pathway: D-glyceraldehyde 3-phosphate and glycerone phosphate from D-glucose
Step 2 of 4: glucose-6-phosphate isomerase (EC 5.3.1.9). Genes: pgi (SAMN05216282_103181, A0A1G8ZSL7), SAMN05216282_11368 (A0A1G9ESW8)
  alpha-D-glucose 6-phosphate = beta-D-fructose 6-phosphate [RHEA:11816]
Step 3 of 4: 6-phosphofructokinase (EC 2.7.1.11). Genes: pfkA (SAMN05216282_102243, A0A1G8YPY0)
  beta-D-fructose 6-phosphate + ATP = beta-D-fructose 1,6-bisphosphate + ADP + H(+) [RHEA:16109]
Step 4 of 4: fructose-bisphosphate aldolase (EC 4.1.2.13). Genes: SAMN05216282_101268 (A0A1G8XLH3)
  beta-D-fructose 1,6-bisphosphate = D-glyceraldehyde 3-phosphate + dihydroxyacetone phosphate [RHEA:14729]

Sub-pathway: D-glyceraldehyde 3-phosphate from glycerone phosphate
Step 1 of 1: triose-phosphate isomerase (EC 5.3.1.1). Genes: tpiA (SAMN05216282_103187, A0A1G8ZQD3)
  D-glyceraldehyde 3-phosphate = dihydroxyacetone phosphate [RHEA:18585]

Sub-pathway: pyruvate from D-glyceraldehyde 3-phosphate
Step 2 of 5: phosphoglycerate kinase (EC 2.7.2.3). Genes: pgk (SAMN05216282_103188, A0A1G8ZQF9)
  (2R)-3-phosphoglycerate + ATP = (2R)-3-phospho-glyceroyl phosphate + ADP [RHEA:14801]
Step 3 of 5: phosphoglycerate mutase (2,3-diphosphoglycerate-dependent) (EC 5.4.2.11); phosphoglycerate mutase (2,3-diphosphoglycerate-independent) (EC 5.4.2.12). Genes: gpmA (SAMN05216282_10459, A0A1G9AFI0)
  (2R)-2-phosphoglycerate = (2R)-3-phosphoglycerate [RHEA:15901]
Step 4 of 5: phosphopyruvate hydratase (EC 4.2.1.11). Genes: eno (SAMN05216282_101231, A0A1G8XI69)
  (2R)-2-phosphoglycerate = phosphoenolpyruvate + H2O [RHEA:10164]
Step 5 of 5: pyruvate kinase (EC 2.7.1.40). Genes: SAMN05216282_103204 (A0A1G8ZRN2)
  pyruvate + ATP = phosphoenolpyruvate + ADP + H(+) [RHEA:18157]
